Organism: Pseudomonas nabeulensis. Proteins placed by automatic annotation (unreviewed entries).

Member: 3-deoxy-8-phosphooctulonate synthase (EC 2.5.1.55). Genes: kdsA (DYL61_11090, A0A4Z0B4R6)
  D-arabinose 5-phosphate + phosphoenolpyruvate + H2O = 3-deoxy-alpha-D-manno-2-octulosonate-8-phosphate + phosphate [RHEA:14053]
Member: UDP-glucuronic acid oxidase (UDP-4-keto-hexauronic acid decarboxylating) (EC 1.1.1.305); UDP-4-amino-4-deoxy-L-arabinose formyltransferase (EC 2.1.2.13). Genes: arnA (DYL61_29970, A0A4Z0AFU1)
  UDP-alpha-D-glucuronate + NAD(+) = UDP-beta-L-threo-pentopyranos-4-ulose + CO2 + NADH [RHEA:24702]
  UDP-4-amino-4-deoxy-beta-L-arabinose + (6R)-10-formyltetrahydrofolate = UDP-4-deoxy-4-formamido-beta-L-arabinose + (6S)-5,6,7,8-tetrahydrofolate + H(+) [RHEA:24706]
Member: undecaprenyl-phosphate 4-deoxy-4-formamido-L-arabinose transferase (EC 2.4.2.53). Genes: arnC (DYL61_29975, A0A4Z0AFX5)
  UDP-4-deoxy-4-formamido-beta-L-arabinose + di-trans,octa-cis-undecaprenyl phosphate = 4-deoxy-4-formamido-alpha-L-arabinopyranosyl di-trans,octa-cis-undecaprenyl phosphate + UDP [RHEA:27722]
Member: 4-deoxy-4-formamido-L-arabinose-phosphoundecaprenol deformylase (EC 3.5.1.n3). Genes: arnD (DYL61_29965, A0A4Z0AEL6)
  4-deoxy-4-formamido-alpha-L-arabinopyranosyl di-trans,octa-cis-undecaprenyl phosphate + H2O = 4-amino-4-deoxy-alpha-L-arabinopyranosyl di-trans,octa-cis-undecaprenyl phosphate + formate [RHEA:27734]
Member: Kdo2-lipid IVA acyltransferase (EC 2.3.1.241). Genes: lpxL (DYL61_26250, A0A4Z0AM21)
  an alpha-Kdo-(2->4)-alpha-Kdo-(2->6)-lipid IVA + a fatty acyl-[ACP] = an alpha-Kdo-(2->4)-alpha-Kdo-(2->6)-(acyl)-lipid IVA + holo-[ACP] [RHEA:69396]
Other members. Genes: arnE (DYL61_29955, A0A4Z0AFE8), arnF (DYL61_29950, A0A4Z0AG69)

Pathway: lipopolysaccharide biosynthesis (bacterial outer membrane biogenesis) in Pseudomonas nabeulensis.
